Organism: Planococcus rifietoensis. Proteins placed by automatic annotation (unreviewed entries).

Sub-pathway: S-adenosylmethioninamine from S-adenosyl-L-methionine
Step 1 of 1: adenosylmethionine decarboxylase (EC 4.1.1.50). Genes: speH (AUC31_03405, A0A0U2Z3E7)
  S-adenosyl-L-methionine + H(+) = S-adenosyl 3-(methylsulfanyl)propylamine + CO2 [RHEA:15981]

Pathway: S-adenosylmethioninamine biosynthesis (amine and polyamine biosynthesis) in Planococcus rifietoensis.
